Organism: Vibrio azureus NBRC 104587. Proteins placed by automatic annotation (unreviewed entries).

Sub-pathway: pyridoxal 5'-phosphate from pyridoxine 5'-phosphate
Step 1 of 1: pyridoxal 5'-phosphate synthase (EC 1.4.3.5). Genes: pdxH (VAZ01S_011_00080, U3AL32)
  pyridoxine 5'-phosphate + O2 = pyridoxal 5'-phosphate + H2O2 [RHEA:15149]
  pyridoxamine 5'-phosphate + O2 + H2O = pyridoxal 5'-phosphate + H2O2 + NH4(+) [RHEA:15817]

Pathway: pyridoxal 5'-phosphate salvage (cofactor metabolism) in Vibrio azureus NBRC 104587.
